# Cell division > cytokinesis > cell-plate formation > phragmoplastin-interacting factor (PHIP1)

Organism: Chenopodium quinoa
Source: MapMan bin assignment (MapMan store resource 546)

Genes assigned to this bin (3):
- aur62022513-ra
- aur62038388-ra
- aur62038385-ra

Identifier: 13.4.2.7
Parent bin: Cell division > cytokinesis > cell-plate formation
